Thiamine diphosphate biosynthesis in Nonlabens marinus S1-08

Class: Cofactor biosynthesis. Proteins placed by automatic annotation (unreviewed entries).

Sub-pathway: thiamine diphosphate from thiamine phosphate
Step 1 of 1: thiamine-phosphate kinase (EC 2.7.4.16). Genes: thiL (NMS_0943, W8VWQ6)
  thiamine phosphate + ATP = thiamine diphosphate + ADP [RHEA:15913]
